# Retinol metabolism - Ursus maritimus (polar bear)
KEGG pathway umr00830
Organism: Ursus maritimus (polar bear) (Eukaryotes > Animals > Mammals > Carnivora)
Derived from the reference map by orthology, which does not show that the pathway is active here.
Class: Metabolism > Metabolism of cofactors and vitamins

[Reactions]
beta-Carotene => Retinal. beta-Carotene + Oxygen <=> 2 Retinal (R00032, EC 1.13.11.63). Catalysed by beta-carotene 15,15'-dioxygenase: BCO1 (103662084).
Retinal => Retinoate. Retinal + NAD+ + H2O <=> Retinoate + NADH + H+ (R02123, EC 1.2.1.36). Catalysed by retinal dehydrogenase: ALDH1A3 (103660039), 103663346, 103663347, ALDH1A2 (103676790).
Retinoate => all-trans-Retinoyl-beta-glucuronide. Retinoate + UDP-glucuronate <=> all-trans-Retinoyl-beta-glucuronide + UDP (R02902, EC 2.4.1.17). Catalysed by glucuronosyltransferase: UGT2B4 (103656298), 103656322, 103656324, 103662655, 103679183.
Retinoate => all-trans-18-Hydroxyretinoic acid. Retinoate + [Reduced NADPH---hemoprotein reductase] + Oxygen <=> all-trans-18-Hydroxyretinoic acid + [Oxidized NADPH---hemoprotein reductase] + H2O (R08390, EC 1.14.14.1, 1.14.14.-). Catalysed by cytochrome P450 family 1 subfamily A1: 103678992; cytochrome P450 family 2 subfamily A: 103661053, 103661107, 103680319, 103680449; cytochrome P450 family 2 subfamily B: 103677389, 103677390; cytochrome P450 family 2 subfamily C: 103659697, 103670756; cytochrome P450 family 3 subfamily A: 103669994, 103669998, 103669999; long-chain fatty acid omega-monooxygenase: 103670742; cytochrome P450 family 26 subfamily A: 103668081; cytochrome P450 family 26 subfamily B: 103671821; cytochrome P450 family 26 subfamily C: 121101202.
Retinoate => all-trans-5,6-Epoxyretinoic acid. Retinoate + NADPH + H+ + Oxygen <=> all-trans-5,6-Epoxyretinoic acid + NADP+ + H2O (R08391, EC 1.14.14.1). Catalysed by cytochrome P450 family 2 subfamily A: 103661053, 103661107, 103680319, 103680449; cytochrome P450 family 2 subfamily B: 103677389, 103677390; cytochrome P450 family 2 subfamily S1: 103677397; cytochrome P450 family 3 subfamily A: 103669994, 103669998, 103669999.
Retinoate => all-trans-4-Hydroxyretinoic acid. Retinoate + [Reduced NADPH---hemoprotein reductase] + Oxygen <=> all-trans-4-Hydroxyretinoic acid + [Oxidized NADPH---hemoprotein reductase] + H2O (R08392, EC 1.14.14.1, 1.14.14.-). Catalysed by cytochrome P450 family 1 subfamily A1: 103678992; cytochrome P450 family 1 subfamily A2: 103678991; cytochrome P450 family 2 subfamily A: 103661053, 103661107, 103680319, 103680449; cytochrome P450 family 2 subfamily B: 103677389, 103677390; cytochrome P450 family 2 subfamily C: 103659697, 103670756; cytochrome P450 family 2 subfamily S1: 103677397; cytochrome P450 family 2 subfamily W1: 103670060; cytochrome P450 family 3 subfamily A: 103669994, 103669998, 103669999; cytochrome P450 family 26 subfamily A: 103668081; cytochrome P450 family 26 subfamily B: 103671821; cytochrome P450 family 26 subfamily C: 121101202.
Retinal => Retinoate. Retinal + Oxygen + H2O <=> Retinoate + Hydrogen peroxide (R02125, EC 1.2.3.1). Catalysed by aldehyde oxidase: 103659730, 103659731, 103659946.
11-cis-Retinal <=> 11-cis-Retinol. 11-cis-Retinol + NAD+ <=> 11-cis-Retinal + NADH + H+ (R03048, EC 1.1.1.315, 1.1.1.-). Catalysed by 11-cis-retinol dehydrogenase / 3alpha-hydroxysteroid dehydrogenase: RDH5 (103682388); retinol dehydrogenase 10: RDH10 (103681285).
11-cis-Retinol => 11-cis-Retinyl palmitate. Palmitoyl-CoA + 11-cis-Retinol <=> CoA + 11-cis-Retinyl palmitate (R08381, EC 2.3.1.76). Catalysed by diacylglycerol O-acyltransferase 1: 103656696.
11-cis-Retinol => 11-cis-Retinyl palmitate. Palmitoylphosphatidylcholine + 11-cis-Retinol <=> 11-cis-Retinyl palmitate + 2-Acyl-sn-glycero-3-phosphocholine (R08389, EC 2.3.1.135). Catalysed by phosphatidylcholine-retinol O-acyltransferase: LRAT (103658037).
11-cis-Retinal <=> 11-cis-Retinol. 11-cis-Retinol + NADP+ <=> 11-cis-Retinal + NADPH + H+ (R08380, EC 1.1.1.-). Catalysed by retinol dehydrogenase 10: RDH10; retinol dehydrogenase 11: RDH11 (103671858).
9-cis-Retinol <=> 9-cis-Retinal. 9-cis-Retinol + NAD+ <=> 9-cis-Retinal + NADH + H+ (R08382, EC 1.1.1.315). Catalysed by 11-cis-retinol dehydrogenase / 3alpha-hydroxysteroid dehydrogenase: RDH5.
9-cis-Retinal => 9-cis-Retinoic acid. 9-cis-Retinal + Oxygen + H2O <=> 9-cis-Retinoic acid + Hydrogen peroxide (R08384, EC 1.2.3.1). Catalysed by aldehyde oxidase: 103659730, 103659731, 103659946.
9-cis-Retinal => 9-cis-Retinoic acid. 9-cis-Retinal + NAD+ + H2O <=> 9-cis-Retinoic acid + NADH + H+ (R08385, EC 1.2.1.36). Catalysed by retinal dehydrogenase: ALDH1A3, 103663346, 103663347, ALDH1A2.
9-cis-Retinol <=> 9-cis-Retinal. 9-cis-Retinol + NADP+ <=> 9-cis-Retinal + NADPH + H+ (R08383, EC 1.1.1.-). Catalysed by dehydrogenase/reductase SDR family member 4: 103679316; retinol dehydrogenase 11: RDH11; retinol dehydrogenase 12: RDH12 (103671847).
Retinol <=> Retinal. Retinol + NAD+ <=> Retinal + NADH + H+ (R02124, EC 1.1.1.1, 1.1.1.105). Catalysed by S-(hydroxymethyl)glutathione dehydrogenase / alcohol dehydrogenase: ADH5 (103677920); retinol dehydrogenase / 3alpha-hydroxysteroid dehydrogenase: DHRS9 (103659536); retinol dehydrogenase 16: RDH16 (103656387); 17beta-estradiol 17-dehydrogenase / all-trans-retinol dehydrogenase (NAD+) / 3alpha(17beta)-hydroxysteroid dehydrogenase (NAD+): HSD17B6 (103656323); alcohol dehydrogenase 1/7: 103677925; alcohol dehydrogenase 6: 103677923; alcohol dehydrogenase 4: ADH4 (103677922); all-trans-retinol dehydrogenase (NAD+): SDR16C5 (103677445).
Retinol => Retinyl ester. Acyl-CoA + Retinol <=> CoA + Retinyl ester (R02366, EC 2.3.1.76). Catalysed by diacylglycerol O-acyltransferase 1: 103656696; diacylglycerol O-acyltransferase 2-like protein 4: AWAT2 (103682604).
Retinyl ester => Retinol. Retinyl palmitate + H2O <=> Retinol + Hexadecanoic acid (R02368, EC 3.1.1.-). Catalysed by patatin-like phospholipase domain-containing protein 4: PNPLA4 (103666318).
Retinol <=> Retinyl palmitate. Palmitoyl-CoA + Retinol <=> CoA + Retinyl palmitate (R02367, EC 2.3.1.76). Catalysed by diacylglycerol O-acyltransferase 1: 103656696; diacylglycerol O-acyltransferase 2-like protein 4: AWAT2.
Retinol => all-trans-13,14-Dihydroretinol. all-trans-13,14-Dihydroretinol + Acceptor <=> Retinol + Reduced acceptor (R07163, EC 1.3.99.23). Catalysed by all-trans-retinol 13,14-reductase: RETSAT (103671449).
Retinol <=> Retinal. Retinol + NADP+ <=> Retinal + NADPH + H+ (R08379, EC 1.1.1.300, 1.1.1.-). Catalysed by short-chain dehydrogenase/reductase 3: DHRS3 (103666638); dehydrogenase/reductase SDR family member 4: 103679316; retinol dehydrogenase 8: RDH8 (103678699); retinol dehydrogenase 10: RDH10; retinol dehydrogenase 11: RDH11; retinol dehydrogenase 12: RDH12; retinol dehydrogenase 13: RDH13 (103680271).
Retinol => Retinyl ester. Phosphatidylcholine + Retinol <=> 2-Acyl-sn-glycero-3-phosphocholine + Retinyl ester (R08387, EC 2.3.1.135). Catalysed by phosphatidylcholine-retinol O-acyltransferase: LRAT.
Retinyl ester => 11-cis-Retinol. Retinyl ester + H2O <=> 11-cis-Retinol + Fatty acid (R08388, EC 3.1.1.64). Catalysed by retinoid isomerohydrolase / lutein isomerase: RPE65 (103663024).
Retinol => all-trans-3,4-Didehydroretinol. Retinol + 2 Reduced adrenal ferredoxin + 2 H+ + Oxygen <=> all-trans-3,4-Didehydroretinol + 2 Oxidized adrenal ferredoxin + 2 H2O (R11952, EC 1.14.19.53). Catalysed by all-trans-retinol 3,4-desaturase: 103658573.

[Compounds on the reference map, across all species]
Retinal; Retinol; Retinoate; Rhodopsin; 11-cis-Retinol; Retinyl ester; beta-Carotene; 11-cis-Retinal; Retinyl palmitate; 11-cis-Retinyl palmitate; Bathorhodopsin; Lumirhodopsin; Metarhodopsin; Iodopsin; all-trans-Retinoyl-beta-glucuronide; all-trans-13,14-Dihydroretinol; 9-cis-Retinoic acid; all-trans-4-Hydroxyretinoic acid; all-trans-4-Oxoretinoic acid; all-trans-18-Hydroxyretinoic acid; all-trans-5,6-Epoxyretinoic acid; 9-cis-Retinal; 9-cis-Retinol; 4-Oxoretinol; all-trans-3,4-Didehydroretinol
